UDP-alpha-D-xylose biosynthesis in Rhodovulum euryhalinum

Class: Nucleotide-sugar biosynthesis. Proteins placed by automatic annotation (unreviewed entries).

Other members. Genes: EV655_102101 (A0A4R2KLE8)
